EMBL GEMs Rhodoferax antarcticus DSM 24876: Methionine Metabolism
Organism: Rhodoferax antarcticus DSM 24876
15 reactions and 12 genes.
The model file names no subsystems; reactions are grouped by the subsystem or pathway that their identifiers have in BiGG, VMH, KEGG or MetaCyc, so a group may be only a fragment of its pathway.

- L-Cystathionine + H2O -> L-Homocysteine + Ammonium + Pyruvate in the cytosol. Cystathionine b-lyase (EC 4.4.1.8), encoded by WP_075587691.1.
- S-Adenosyl-L-homocysteine + H2O <-> Adenosine + L-Homocysteine in the cytosol. Adenosylhomocysteinase (EC 3.3.1.1), encoded by WP_075584917.1.
- 5-Methyltetrahydrofolate + L-Homocysteine -> H+ + L-Methionine + 5,6,7,8-Tetrahydrofolate in the cytosol. Methionine synthase (EC 2.1.1.13), encoded by WP_075586118.1.
- ATP + H2O + L-Methionine -> S-Adenosyl-L-methionine + Phosphate + Diphosphate in the cytosol. Methionine adenosyltransferase (EC 2.5.1.6), encoded by WP_075584887.1.
- S-Adenosyl-L-methionine + Cytosine <-> S-Adenosyl-L-homocysteine + H+ + 5-Methylcytosine in the cytosol. Cytosine 5 methyltransferase (EC 2.1.1.37), no gene assigned.
- S-Adenosyl-L-homocysteine + H2O -> Adenine + S-Ribosyl-L-homocysteine in the cytosol. S-adenosylhomocysteine nucleosidase (EC 3.2.2.9), encoded by WP_075585281.1.
- H2O + L-Methionine -> 2-Oxobutanoate + Ammonium + Methanethiol in the cytosol. Methionine g lyase (EC 4.4.1.11), encoded by WP_075585247.1.
- Hydrogen peroxide + L-Methionine -> H2O + L-Methionine Sulfoxide in the cytosol. Methionine oxidation (spontaneous), spontaneous (no gene).
- L-Methionine Sulfoxide + Reduced thioredoxin -> H2O + L-Methionine + Oxidized thioredoxin in the cytosol. L-methionine-S-oxide reductase (EC 1.8.4.14), encoded by WP_075586588.1.
- Hydrogen peroxide + L-Methionine -> H2O + L-methionine-R-sulfoxide in the cytosol. Methionine oxidation 2 (spontaneous), spontaneous (no gene).
- L-methionine-R-sulfoxide + Reduced thioredoxin -> H2O + L-Methionine + Oxidized thioredoxin in the cytosol. L-methionine-R-sulfoxide reductase (EC 1.8.4.14), encoded by WP_075586588.1 or WP_075586929.1 or (WP_075586929.1 and WP_075587126.1).
- 5-Methyltetrahydrofolate + L-Homocysteine -> L-Methionine + 5,6,7,8-Tetrahydrofolate in the cytosol. METS (EC 2.1.1.13), encoded by WP_075586118.1.
- Acetyl-CoA + L-Homoserine <-> CoA + O Acetyl L homoserine in the cytosol. Homoserine O trans acetylase (EC 2.3.1.31), encoded by WP_075585519.1 and WP_075585520.1.
- Hydrogen sulfide + O Acetyl L homoserine -> Acetate + H+ + L-Homocysteine in the cytosol. O acetylhomoserine  thiol  lyase (EC 2.5.1.49), encoded by WP_075586986.1.
- L-Homoserine + Succinyl-CoA -> CoA + O-Succinyl-L-homoserine in the cytosol. Homoserine O-succinyltransferase (EC 2.3.1.46), no gene assigned.

Genes: WP_075584917.1, WP_075585281.1, WP_075586986.1, WP_075587691.1, WP_075585519.1, WP_075585520.1, WP_075584887.1, WP_075585247.1, WP_075586118.1, WP_075586588.1, WP_075586929.1, WP_075587126.1